One subsystem of AGORA2 Eggerthella lenta 1160AFAA, a genome-scale metabolic model of Eggerthella lenta 1160AFAA, version 2.01: 6 reactions and 16 genes.

reaction | equation | compartment | EC | gene rule | PMID
N-acetylglutamate synthase | Acetyl-CoA + L-glutamate → N-acetyl-L-glutamate(2-) + CoA + H+ | cytosol | 2.3.1.1 | Eggerthella_lenta_1160AFAABroad.CDS.3328 or Eggerthella_lenta_1160AFAABroad.CDS.677_CDS or Eggerthella_lenta_1160AFAABroad.CDS.3328_CDS or Eggerthella_lenta_1160AFAABroad.CDS.677 | -
N-acetyl-g-glutamyl-phosphate reductase | 2-acetamido-5-oxopentanoate + NADP+ + phosphate ⇌ N-acetyl-L-gamma-glutamyl phosphate(3-) + H+ + NADPH | cytosol | 1.2.1.38 | Eggerthella_lenta_1160AFAABroad.CDS.3327 or Eggerthella_lenta_1160AFAABroad.CDS.3327_CDS | -
L-Glutamate 5-Semialdehyde Dehydratase (Spontaneous) | L-Glutamate 5-semialdehyde → 1-Pyrroline-5-carboxylate + H2O + H+ | cytosol | - | - | -
Glycine Amidinotransferase, Cytosolic | L-arginine + Glycine ⇌ guanidinoacetic acid + Ornithine | cytosol | 2.1.4.1 | Eggerthella_lenta_1160AFAABroad.CDS.2857 or Eggerthella_lenta_1160AFAABroad.CDS.2857_CDS | -
ornithine carbamoyltransferase | Carbamoyl phosphate + Ornithine ⇌ L-citrulline + H+ + phosphate | cytosol | 2.1.3.3 | Eggerthella_lenta_1160AFAABroad.CDS.2092_CDS or Eggerthella_lenta_1160AFAABroad.CDS.216 or Eggerthella_lenta_1160AFAABroad.CDS.1199_CDS or Eggerthella_lenta_1160AFAABroad.CDS.1199 or Eggerthella_lenta_1160AFAABroad.CDS.216_CDS or Eggerthella_lenta_1160AFAABroad.CDS.2092 | -
Ornithine Decarboxylase | H+ + Ornithine → CO2 + Putrescine | cytosol | 4.1.1.17 | Eggerthella_lenta_1160AFAABroad.CDS.384 or Eggerthella_lenta_1160AFAABroad.CDS.384_CDS | -

Genes: Eggerthella_lenta_1160AFAABroad.CDS.3328, Eggerthella_lenta_1160AFAABroad.CDS.677_CDS, Eggerthella_lenta_1160AFAABroad.CDS.3328_CDS, Eggerthella_lenta_1160AFAABroad.CDS.677, Eggerthella_lenta_1160AFAABroad.CDS.3327, Eggerthella_lenta_1160AFAABroad.CDS.3327_CDS, Eggerthella_lenta_1160AFAABroad.CDS.2857, Eggerthella_lenta_1160AFAABroad.CDS.2857_CDS, Eggerthella_lenta_1160AFAABroad.CDS.2092_CDS, Eggerthella_lenta_1160AFAABroad.CDS.216, Eggerthella_lenta_1160AFAABroad.CDS.1199_CDS, Eggerthella_lenta_1160AFAABroad.CDS.1199, Eggerthella_lenta_1160AFAABroad.CDS.216_CDS, Eggerthella_lenta_1160AFAABroad.CDS.2092, Eggerthella_lenta_1160AFAABroad.CDS.384, Eggerthella_lenta_1160AFAABroad.CDS.384_CDS

Subsystem: Urea cycle